# Propanoate metabolism - Gloeothece citriformis
KEGG pathway cyc00640
Organism: Gloeothece citriformis (Prokaryotes > Bacteria > Cyanobacteriota > Gloeothece)
Projected from a reference pathway through KEGG orthologs, so not all of it need apply to this organism.
Class: Metabolism > Carbohydrate metabolism

## Reactions
Oxaloacetate + Propanoyl-CoA <=> 2-Methylcitrate. 2-Methylcitrate + CoA <=> Propanoyl-CoA + Oxaloacetate + H2O (R00931, EC 2.3.3.5). Catalysed by 2-methylcitrate synthase: PCC7424_4089.
(Z)-But-2-ene-1,2,3-tricarboxylate <=> (2S,3R)-3-Hydroxybutane-1,2,3-tricarboxylate. (2S,3R)-3-Hydroxybutane-1,2,3-tricarboxylate <=> (Z)-But-2-ene-1,2,3-tricarboxylate + H2O (R04425, EC 4.2.1.99). Catalysed by aconitate hydratase 2 / 2-methylisocitrate dehydratase: PCC7424_3213.
(2S,3R)-3-Hydroxybutane-1,2,3-tricarboxylate <=> Succinate. (2S,3R)-3-Hydroxybutane-1,2,3-tricarboxylate <=> Pyruvate + Succinate (R00409, EC 4.1.3.30). Catalysed by isocitrate/methylisocitrate lyase: PCC7424_4054.
Propanoyl-CoA <=> Propionyladenylate. Propionyladenylate + CoA <=> AMP + Propanoyl-CoA (R00926, EC 6.2.1.1). Catalysed by acetyl-CoA synthetase: PCC7424_3203.
Propionyladenylate <=> Propanoate. ATP + Propanoate <=> Diphosphate + Propionyladenylate (R01354, EC 6.2.1.1). Catalysed by acetyl-CoA synthetase: PCC7424_3203.
Propanoyl phosphate <=> Propanoyl-CoA. Propanoyl-CoA + Orthophosphate <=> Propanoyl phosphate + CoA (R00921, EC 2.3.1.8). Catalysed by phosphate acetyltransferase: PCC7424_4809.
2-Oxobutanoate <=> Propanoyl-CoA. 2-Oxobutanoate + CoA <=> Propanoyl-CoA + Formate (R06987, EC 2.3.1.54). Catalysed by formate C-acetyltransferase: PCC7424_2838.
Enzyme N6-(dihydrolipoyl)lysine => Enzyme N6-(lipoyl)lysine. Enzyme N6-(dihydrolipoyl)lysine + NAD+ <=> Enzyme N6-(lipoyl)lysine + NADH + H+ (R07618, EC 1.8.1.4). Catalysed by dihydrolipoyl dehydrogenase: PCC7424_0247.
Propanoate <=> Propanoyl phosphate. ATP + Propanoate <=> ADP + Propanoyl phosphate (R01353, EC 2.7.2.1). Catalysed by acetate kinase: PCC7424_3504.
beta-Alanine <=> 3-Oxopropanoate. beta-Alanine + 2-Oxoglutarate <=> 3-Oxopropanoate + L-Glutamate (R00908, EC 2.6.1.19). Catalysed by 4-aminobutyrate aminotransferase: PCC7424_4452.
Acetyl-CoA => Malonyl-CoA. ATP + Acetyl-CoA + HCO3- <=> ADP + Orthophosphate + Malonyl-CoA (R00742, EC 6.4.1.2). Catalysed by acetyl-CoA carboxylase, biotin carboxylase subunit: PCC7424_3033; acetyl-CoA carboxylase carboxyl transferase subunit alpha: PCC7424_5349; acetyl-CoA carboxylase carboxyl transferase subunit beta: PCC7424_4661; acetyl-CoA carboxylase biotin carboxyl carrier protein: PCC7424_5083.
Succinate <=> Succinyl-CoA. ATP + Succinate + CoA <=> ADP + Orthophosphate + Succinyl-CoA (R00405, EC 6.2.1.5). Catalysed by succinyl-CoA synthetase alpha subunit: PCC7424_0299; succinyl-CoA synthetase beta subunit: PCC7424_0300.
2-Hydroxybutanoic acid <=> 2-Oxobutanoate. 2-Hydroxybutanoic acid + NAD+ <=> 2-Oxobutanoate + NADH + H+ (R01000, EC 1.1.1.27). Catalysed by L-lactate dehydrogenase: PCC7424_3778.
